Pathway: RNA degradation - Cutibacterium equinum
KEGG pathway cequ03018
Organism: Cutibacterium equinum (Prokaryotes > Bacteria > Actinomycetota > Cutibacterium)
Projected from a reference pathway through KEGG orthologs, so not all of it need apply to this organism.
Class: Genetic Information Processing > Folding, sorting and degradation

Genes:
- O6R08_03770: Rne/Rng family ribonuclease [K08300; EC 3.1.26.12]
- eno (O6R08_02390): phosphopyruvate hydratase [K01689; EC 4.2.1.11]
- O6R08_06740: polyribonucleotide nucleotidyltransferase [K00962; EC 2.7.7.8]
- O6R08_04110: RecQ family ATP-dependent DNA helicase [K03654; EC 5.6.2.4]
- rho (O6R08_05675): transcription termination factor Rho [K03628]
- rny (O6R08_04545): ribonuclease Y [K18682; EC 3.1.-.-]
- O6R08_06710: ribonuclease J [K12574; EC 3.1.-.-]
- O6R08_10845: 6-phosphofructokinase [K00850; EC 2.7.1.11]
- dnaK (O6R08_09355): molecular chaperone DnaK [K04043]
- groL (O6R08_01975): chaperonin GroEL [K04077; EC 5.6.1.7]
- groL (O6R08_08055): chaperonin GroEL [K04077; EC 5.6.1.7]
- O6R08_01540: RNA degradosome polyphosphate kinase [K00937; EC 2.7.4.1]
- ppk2 (O6R08_05315): polyphosphate kinase 2 [K22468; EC 2.7.4.34]
- O6R08_11010: CCA tRNA nucleotidyltransferase [K00970; EC 2.7.7.19]
